Cobalamine/B12 biosynthesis in Terricaulis silvestris 0127 4

Genome GCF_009792355.1 (Alphaproteobacteria); 3 of 24 orthologous groups present.

- CysG, Uroporphyrinogen-III C-methyltransferase (COG0007; EC 2.1.1.107): DSM104635_RS15275 (WP_228445714.1, 247 aa)
- CobT2, Cobalamin biosynthesis cobaltochelatase CobT subunit (COG4547; EC 6.6.1.2): DSM104635_RS00175 (WP_158764242.1, 629 aa)
- PduO, Cob(II)alamin adenosyltransferase (COG2096; EC 2.5.1.17): DSM104635_RS05925 (WP_158765322.1, 189 aa)
Not found in this genome: CobF (COG2243), CobJ (COG1010), CobM (COG2875), CobK (COG2099), CobL (COG2241), CobL (COG2242), CobH (COG2082), CobB (COG1797), CobN (COG1429), BtuR (COG2109), CobQ (COG1492), CbiB (COG1270), CobY (COG2266), CobU (COG2087), CobS (COG0368), CbiK (COG4822), SirB (COG2138), CbiG (COG2073), CbiD (COG1903), CobT (COG2038), CbiZ (COG1865)
